L-methionine biosynthesis via salvage pathway in Propionispora vibrioides

Class: Amino-acid biosynthesis. Proteins placed by automatic annotation (unreviewed entries).

Sub-pathway: L-methionine from S-methyl-5-thio-alpha-D-ribose 1-phosphate
Step 1 of 6: S-methyl-5-thioribose-1-phosphate isomerase (EC 5.3.1.23). Genes: mtnA (SAMN04490178_101124, A0A1H8NJL4)
  5-(methylsulfanyl)-alpha-D-ribose 1-phosphate = 5-(methylsulfanyl)-D-ribulose 1-phosphate [RHEA:19989]
